CMP-3-deoxy-D-manno-octulosonate biosynthesis in Desulfovibrio litoralis DSM 11393

Class: Nucleotide-sugar biosynthesis. Proteins placed by automatic annotation (unreviewed entries).

Sub-pathway: CMP-3-deoxy-D-manno-octulosonate from 3-deoxy-D-manno-octulosonate and CTP
Step 1 of 1: 3-deoxy-manno-octulosonate cytidylyltransferase (EC 2.7.7.38). Genes: kdsB (SAMN02745728_02116, A0A1M7TK04)
  3-deoxy-alpha-D-manno-oct-2-ulosonate + CTP = CMP-3-deoxy-beta-D-manno-octulosonate + diphosphate [RHEA:23448]
